Organism: Haloferax prahovense DSM 18310. Proteins placed by automatic annotation (unreviewed entries).

Sub-pathway: L-homoserine from L-aspartate
Step 1 of 3: aspartate kinase (EC 2.7.2.4). Genes: C457_00465 (M0GS34)
  L-aspartate + ATP = 4-phospho-L-aspartate + ADP [RHEA:23776]

Not placed at a step:
Other members. Genes: metE (C457_12449, M0G3S8), C457_03161 (M0GN00), C457_02095 (M0GT74)

Pathway: L-methionine biosynthesis via de novo pathway (amino-acid biosynthesis) in Haloferax prahovense DSM 18310.
